Tyrosine metabolism in Colwellia aestuarii KCTC 12480
Subsystem of EMBL GEMs Colwellia aestuarii KCTC 12480, a genome-scale metabolic model of Colwellia aestuarii KCTC 12480. It holds 6 reactions and 4 genes.
The model file names no subsystems; reactions are grouped by the subsystem or pathway that their identifiers have in BiGG, VMH, KEGG or MetaCyc, so a group may be only a fragment of its pathway.

reaction | equation | compartment | EC | gene rule | PMID
34HPPOR: 4 Hydroxyphenylpyruvateoxygen oxidoreductase | 3-(4-Hydroxyphenyl)pyruvate + O2 → CO2 + Homogentisate | cytosol | 1.13.11.27 | WP_077285874.1 | -
HGNTOR: Homogentisateoxygen 1 2 oxidoreductase  decyclizing | O2 + Homogentisate → H+ + 4 Maleylacetoacetate | cytosol | 1.13.11.5 | - | -
MACACI: Maleylacetoacetate isomerase | 4 Maleylacetoacetate → 4 Fumarylacetoacetate | cytosol | 5.2.1.2 | WP_077285355.1 | -
FUMAC: Fumarylacetoacetase | H2O + 4 Fumarylacetoacetate → Acetoacetate + Fumarate + H+ | cytosol | 3.7.1.2 | WP_077285680.1 | -
HHDDI: 2-hydroxyhepta-2,4-diene-1,7-dioate isomerase | 2-Hydroxyhepta-2-4-dienedioate ⇌ 2-Oxohept-3-ene-1,7-dioate | cytosol | - | WP_077286218.1 | -
OHEDH: 2-oxo-hept-3-ene-1,7-dioate hydratase | H2O + 2-Oxohept-3-ene-1,7-dioate → 2,4-Dihydroxyhept-2-enedioate | cytosol | 4.2.1.- | - | -

Genes: WP_077285874.1, WP_077285680.1, WP_077286218.1, WP_077285355.1